HDR through Single Strand Annealing (SSA)

Organism: Canis familiaris
Source: Reactome R-CFA-5685938

Inferred computationally, by protein orthology, from the curated human pathway; names of forms and residue numbers follow that pathway's proteins.

Parent pathway: HDR through Homologous Recombination (HRR) or Single Strand Annealing (SSA)

References, PMID: 19357644, 12370410, 25122754, 17928296, 18539610, 17965729, 21240188, 10921897, 22977173, 21804533, 14734547, 17962301, 12139939, 12791985, 9837724, 21325134, 15485900, 10212258, 21052091

Steps in order:

Step 1: Formation of RAD52 heptameric ring structure complexes
7 RAD52 -> RAD52 heptamer
Compartment: nucleoplasm
Where:
  RAD52 heptamer = complex of 7 RAD52
References, PMID: 12370410, 12226092, 10744977, 12191481
Next: step 2

Step 2: ABL1 phosphorylates RAD52
RAD52 heptamer + 7 ATP -> 7 ADP + p-Y104-RAD52 heptamer
Compartment: nucleoplasm
Catalysed by: p-S456-ABL1, protein tyrosine kinase activity (EC 2.7.10.2)
Where:
  p-Y104-RAD52 heptamer = complex of 7 phospho-RAD52
  phospho-RAD52: with O4'-phospho-L-tyrosine at 104
  p-S456-ABL1: with O-phospho-L-serine at 456
References, PMID: 21804533
Follows, from another pathway: Activated ATM phosphorylates ABL1 (in Recruitment and ATM-mediated phosphorylation of repair and signaling proteins at DNA double strand breaks)
Next: step 3

Step 3: Association of RAD52 with the RPA complex at resected DNA DSBs
ATR:ATRIP:p-RPA:3' overhanging ssDNA-DSBs:p-MRN:p-S1981,Ac-K3016-ATM:KAT5:BRCA1-C complex:EXO1,DNA2:BLM,WRN:p-S990,Ac-K1249-BRIP1:RAD17:RFC:RAD9:HUS1:RAD1:RHNO1:TOPBP1 + p-Y104-RAD52 heptamer -> p-Y104-RAD52:p-RPA:ATR:ATRIP:3' overhanging ssDNA-DSBs:p-MRN:p-S1981,Ac-K3016-ATM:KAT5:BRCA1-C complex:EXO1,DNA2:BLM,WRN:p-S990,Ac-K1249-BRIP1:RAD17:RFC:RAD9:HUS1:RAD1:RHNO1:TOPBP1
Compartment: nucleoplasm
Where:
  ATR:ATRIP:p-RPA:3' overhanging ssDNA-DSBs:p-MRN:p-S1981,Ac-K3016-ATM:KAT5:BRCA1-C complex:EXO1,DNA2:BLM,WRN:p-S990,Ac-K1249-BRIP1:RAD17:RFC:RAD9:HUS1:RAD1:RHNO1:TOPBP1 = complex of TOPBP1, EXO1,DNA2:BLM,WRN, phospho-BRIP1, RAD17:RFC, RAD9:HUS1:RAD1, RHNO1, ATR:ATRIP:p-RPA:3' overhanging ssDNA-DSBs:p-MRN:p-S1981,Ac-K3016-ATM:KAT5:BRCA1-C complex
  EXO1,DNA2:BLM,WRN = any of DNA2:BLM:TOP3A:RMI1:RMI2, EXO1:BLM,WRN, DNA2:WRN
  DNA2:BLM:TOP3A:RMI1:RMI2 = complex of BLM:TOP3A:RMI1:RMI2, DNA2
  BLM:TOP3A:RMI1:RMI2 = complex of RMI2, TOP3A, Ghost homologue of RMI1, BLM
  EXO1:BLM,WRN = complex of EXO1, BLM,WRN
  BLM,WRN = any of BLM, WRN
  DNA2:WRN = complex of DNA2, WRN
  phospho-BRIP1: with O-phospho-L-serine at 990, N6-acetyl-L-lysine at 1249
  RAD17:RFC = complex of RFC2, RFC5, RFC3, RAD17, RFC4
  RAD9:HUS1:RAD1 = complex of Homologues of HUS1, RAD9A, RAD1
  Homologues of HUS1 = any of HUS1, LOC119877459
  ATR:ATRIP:p-RPA:3' overhanging ssDNA-DSBs:p-MRN:p-S1981,Ac-K3016-ATM:KAT5:BRCA1-C complex = complex of ATR:ATRIP, p-RPA:3' overhanging ssDNA-DSBs:p-MRN:p-S1981,Ac-K3016-ATM:KAT5:BRCA1-C complex
  ATR:ATRIP = complex of ATRIP, ATR
  p-RPA:3' overhanging ssDNA-DSBs:p-MRN:p-S1981,Ac-K3016-ATM:KAT5:BRCA1-C complex = complex of 3' overhanging ssDNA-DSBs:p-MRN:p-S1981,Ac-K3016-ATM:KAT5, BRCA1-C complex, p-RPA heterotrimer
  3' overhanging ssDNA-DSBs:p-MRN:p-S1981,Ac-K3016-ATM:KAT5 = complex of KAT5, phospho-ATM, 3' overhanging ssDNA-DSBs:p-MRN
  phospho-ATM: with O-phospho-L-serine at 1981, N6-acetyl-L-lysine at 3016
  3' overhanging ssDNA-DSBs:p-MRN = complex of 3' overhanging DNA at resected DSB ends, p-MRN
  p-MRN = complex of MRE11, RAD50, p-S343-NBN
  p-S343-NBN: with O-phospho-L-serine at 343
  BRCA1-C complex = complex of p-S327,T847,T859-RBBP8 homotetramer, p-5S-BRCA1:p-2T-BARD1
  p-S327,T847,T859-RBBP8 homotetramer = complex of 4 phospho-RBBP8 {O-phospho-L-serine at 327, O-phospho-L-threonine at 847, O-phospho-L-threonine at 859}
  p-5S-BRCA1:p-2T-BARD1 = any of p-5S-BRCA1:p-2T-BARD1, K6PolyUb,p-5S-BRCA1:K6PolyUb,p-2T-BARD1
  K6PolyUb,p-5S-BRCA1:K6PolyUb,p-2T-BARD1 = complex of phospho-BARD1 {ubiquitinylated lysine, O-phospho-L-threonine at 714, O-phospho-L-threonine at 734}, phospho-BRCA1 {O-phospho-L-serine at 988, O-phospho-L-serine at 1387, O-phospho-L-serine at 1423, O-phospho-L-serine at 1457, O-phospho-L-serine at 1524, ubiquitinylated lysine}
  p-RPA heterotrimer = complex of p-S33-RPA2, RPA3, RPA1
  p-S33-RPA2: with O-phospho-L-serine at 33
  p-Y104-RAD52:p-RPA:ATR:ATRIP:3' overhanging ssDNA-DSBs:p-MRN:p-S1981,Ac-K3016-ATM:KAT5:BRCA1-C complex:EXO1,DNA2:BLM,WRN:p-S990,Ac-K1249-BRIP1:RAD17:RFC:RAD9:HUS1:RAD1:RHNO1:TOPBP1 = complex of ATR:ATRIP:p-RPA:3' overhanging ssDNA-DSBs:p-MRN:p-S1981,Ac-K3016-ATM:KAT5:BRCA1-C complex:EXO1,DNA2:BLM,WRN:p-S990,Ac-K1249-BRIP1:RAD17:RFC:RAD9:HUS1:RAD1:RHNO1:TOPBP1, p-Y104-RAD52 heptamer
References, PMID: 12750383, 12139939, 12379650, 10921897, 8702565, 21804533, 18757400
Follows, from another pathway: ATR phosphorylates RPA2 (in Processing of DNA double-strand break ends)
Next: step 4

Step 4: Association of RAD51 with RAD52:DNA double-strand break ends
RAD51 + p-Y104-RAD52:p-RPA:ATR:ATRIP:3' overhanging ssDNA-DSBs:p-MRN:p-S1981,Ac-K3016-ATM:KAT5:BRCA1-C complex:EXO1,DNA2:BLM,WRN:p-S990,Ac-K1249-BRIP1:RAD17:RFC:RAD9:HUS1:RAD1:RHNO1:TOPBP1 -> RAD51:p-Y104-RAD52:p-RPA:ATR:ATRIP:3' overhanging ssDNA-DSBs:p-MRN:p-S1981,Ac-K3016-ATM:KAT5:BRCA1-C complex:EXO1,DNA2:BLM,WRN:p-S990,Ac-K1249-BRIP1:RAD17:RFC:RAD9:HUS1:RAD1:RHNO1:TOPBP1
Compartment: nucleoplasm
Where:
  RAD51:p-Y104-RAD52:p-RPA:ATR:ATRIP:3' overhanging ssDNA-DSBs:p-MRN:p-S1981,Ac-K3016-ATM:KAT5:BRCA1-C complex:EXO1,DNA2:BLM,WRN:p-S990,Ac-K1249-BRIP1:RAD17:RFC:RAD9:HUS1:RAD1:RHNO1:TOPBP1 = complex of RAD51, p-Y104-RAD52:p-RPA:ATR:ATRIP:3' overhanging ssDNA-DSBs:p-MRN:p-S1981,Ac-K3016-ATM:KAT5:BRCA1-C complex:EXO1,DNA2:BLM,WRN:p-S990,Ac-K1249-BRIP1:RAD17:RFC:RAD9:HUS1:RAD1:RHNO1:TOPBP1
References, PMID: 12370410, 9837724, 18539610, 15485900, 10212258, 10438626, 21804533
Next: step 5

Step 5: RAD52 promotes single strand annealing at resected DNA DSBs
RAD51:p-Y104-RAD52:p-RPA:ATR:ATRIP:3' overhanging ssDNA-DSBs:p-MRN:p-S1981,Ac-K3016-ATM:KAT5:BRCA1-C complex:EXO1,DNA2:BLM,WRN:p-S990,Ac-K1249-BRIP1:RAD17:RFC:RAD9:HUS1:RAD1:RHNO1:TOPBP1 -> RAD51:p-Y104-RAD52:p-RPA:ATR:ATRIP:DNA DSBs with annealed 3' ssDNA overhangs and displaced flaps:p-MRN:p-S1981,Ac-K3016-ATM:KAT5:BRCA1-C complex:EXO1,DNA2:BLM,WRN:p-S990,Ac-K1249-BRIP1:RAD17:RFC:RAD9:HUS1:RAD1:RHNO1:TOPBP1
Compartment: nucleoplasm
Catalysed by: RAD51:p-Y104-RAD52:p-RPA:ATR:ATRIP:3' overhanging ssDNA-DSBs:p-MRN:p-S1981,Ac-K3016-ATM:KAT5:BRCA1-C complex:EXO1,DNA2:BLM,WRN:p-S990,Ac-K1249-BRIP1:RAD17:RFC:RAD9:HUS1:RAD1:RHNO1:TOPBP1, annealing activity (active unit: p-Y104-RAD52 heptamer)
Where:
  RAD51:p-Y104-RAD52:p-RPA:ATR:ATRIP:DNA DSBs with annealed 3' ssDNA overhangs and displaced flaps:p-MRN:p-S1981,Ac-K3016-ATM:KAT5:BRCA1-C complex:EXO1,DNA2:BLM,WRN:p-S990,Ac-K1249-BRIP1:RAD17:RFC:RAD9:HUS1:RAD1:RHNO1:TOPBP1 = complex of RAD51, p-Y104-RAD52:p-RPA:ATR:ATRIP:DNA DSBs with annealed 3' ssDNA overhangs and displaced flaps:p-MRN:p-S1981,Ac-K3016-ATM:KAT5:BRCA1-C complex:EXO1,DNA2:BLM,WRN:p-S990,Ac-K1249-BRIP1:RAD17:RFC:RAD9:HUS1:RAD1:RHNO1:TOPBP1
  p-Y104-RAD52:p-RPA:ATR:ATRIP:DNA DSBs with annealed 3' ssDNA overhangs and displaced flaps:p-MRN:p-S1981,Ac-K3016-ATM:KAT5:BRCA1-C complex:EXO1,DNA2:BLM,WRN:p-S990,Ac-K1249-BRIP1:RAD17:RFC:RAD9:HUS1:RAD1:RHNO1:TOPBP1 = complex of ATR:ATRIP:p-RPA:DNA DSBs with annealed 3' ssDNA overhangs and displaced flaps:p-MRN:p-S1981,Ac-K3016-ATM:KAT5:BRCA1-C complex:EXO1,DNA2:BLM,WRN:p-S990,Ac-K1249-BRIP1:RAD17:RFC:RAD9:HUS1:RAD1:RHNO1:TOPBP1, p-Y104-RAD52 heptamer
  ATR:ATRIP:p-RPA:DNA DSBs with annealed 3' ssDNA overhangs and displaced flaps:p-MRN:p-S1981,Ac-K3016-ATM:KAT5:BRCA1-C complex:EXO1,DNA2:BLM,WRN:p-S990,Ac-K1249-BRIP1:RAD17:RFC:RAD9:HUS1:RAD1:RHNO1:TOPBP1 = complex of TOPBP1, EXO1,DNA2:BLM,WRN, phospho-BRIP1, RAD17:RFC, RAD9:HUS1:RAD1, RHNO1, ATR:ATRIP:p-RPA:DNA DSBs with annealed 3' ssDNA overhangs and displaced flaps:p-MRN:p-S1981,Ac-K3016-ATM:KAT5:BRCA1-C complex
  ATR:ATRIP:p-RPA:DNA DSBs with annealed 3' ssDNA overhangs and displaced flaps:p-MRN:p-S1981,Ac-K3016-ATM:KAT5:BRCA1-C complex = complex of ATR:ATRIP, p-RPA:DNA DSBs with annealed 3' ssDNA overhangs and displaced flaps:p-MRN:p-S1981,Ac-K3016-ATM:KAT5:BRCA1-C complex
  p-RPA:DNA DSBs with annealed 3' ssDNA overhangs and displaced flaps:p-MRN:p-S1981,Ac-K3016-ATM:KAT5:BRCA1-C complex = complex of BRCA1-C complex, p-RPA heterotrimer, DNA DSB with annealed 3' ssDNA overhangs and displaced flaps:p-MRN:p-S1981,Ac-K3016-ATM:KAT5
  DNA DSB with annealed 3' ssDNA overhangs and displaced flaps:p-MRN:p-S1981,Ac-K3016-ATM:KAT5 = complex of KAT5, DNA DSB with annealed 3' ssDNA overhangs and displaced flaps:p-MRN, phospho-ATM
  DNA DSB with annealed 3' ssDNA overhangs and displaced flaps:p-MRN = complex of DNA DSB with annealed 3' overhanging ssDNA and flaps, p-MRN
References, PMID: 12370410, 18539610, 15485900, 10921897, 11571269
Next: step 6

Step 6: ERCC1:XPF binds DNA DSBs with annealed 3' ssDNA overhangs and displaced flaps generated by SSA
RAD51:p-Y104-RAD52:p-RPA:ATR:ATRIP:DNA DSBs with annealed 3' ssDNA overhangs and displaced flaps:p-MRN:p-S1981,Ac-K3016-ATM:KAT5:BRCA1-C complex:EXO1,DNA2:BLM,WRN:p-S990,Ac-K1249-BRIP1:RAD17:RFC:RAD9:HUS1:RAD1:RHNO1:TOPBP1 + ERCC1:ERCC4 -> ERCC1:ERCC4:RAD51:p-Y104-RAD52:p-RPA:ATR:ATRIP:DNA DSBs with annealed 3' ssDNA overhangs and displaced flaps:p-MRN:p-S1981,Ac-K3016-ATM:KAT5:BRCA1-C complex:EXO1,DNA2:BLM,WRN:p-S990,Ac-K1249-BRIP1:RAD17:RFC:RAD9:HUS1:RAD1:RHNO1:TOPBP1
Compartment: nucleoplasm
Where:
  ERCC1:ERCC4 = complex of ERCC4, ERCC1
  ERCC1:ERCC4:RAD51:p-Y104-RAD52:p-RPA:ATR:ATRIP:DNA DSBs with annealed 3' ssDNA overhangs and displaced flaps:p-MRN:p-S1981,Ac-K3016-ATM:KAT5:BRCA1-C complex:EXO1,DNA2:BLM,WRN:p-S990,Ac-K1249-BRIP1:RAD17:RFC:RAD9:HUS1:RAD1:RHNO1:TOPBP1 = complex of ERCC1:ERCC4, RAD51:p-Y104-RAD52:p-RPA:ATR:ATRIP:DNA DSBs with annealed 3' ssDNA overhangs and displaced flaps:p-MRN:p-S1981,Ac-K3016-ATM:KAT5:BRCA1-C complex:EXO1,DNA2:BLM,WRN:p-S990,Ac-K1249-BRIP1:RAD17:RFC:RAD9:HUS1:RAD1:RHNO1:TOPBP1
References, PMID: 14734547
Next: step 7

Step 7: ERCC1:XPF cleaves flaps generated by SSA
ERCC1:ERCC4:RAD51:p-Y104-RAD52:p-RPA:ATR:ATRIP:DNA DSBs with annealed 3' ssDNA overhangs and displaced flaps:p-MRN:p-S1981,Ac-K3016-ATM:KAT5:BRCA1-C complex:EXO1,DNA2:BLM,WRN:p-S990,Ac-K1249-BRIP1:RAD17:RFC:RAD9:HUS1:RAD1:RHNO1:TOPBP1 -> ERCC1:ERCC4:RAD51:p-Y104-RAD52:p-RPA:ATR:ATRIP:SSB-dsDNA with inter-SSA deletion:Flaps:p-MRN:p-S1981,Ac-K3016-ATM:KAT5:BRCA1-C complex:EXO1,DNA2:BLM,WRN:p-S990,Ac-K1249-BRIP1:RAD17:RFC:RAD9:HUS1:RAD1:RHNO1:TOPBP1
Compartment: nucleoplasm
Catalysed by: ERCC1:ERCC4:RAD51:p-Y104-RAD52:p-RPA:ATR:ATRIP:DNA DSBs with annealed 3' ssDNA overhangs and displaced flaps:p-MRN:p-S1981,Ac-K3016-ATM:KAT5:BRCA1-C complex:EXO1,DNA2:BLM,WRN:p-S990,Ac-K1249-BRIP1:RAD17:RFC:RAD9:HUS1:RAD1:RHNO1:TOPBP1, DNA endonuclease activity (active unit: ERCC1:ERCC4)
Where:
  ERCC1:ERCC4:RAD51:p-Y104-RAD52:p-RPA:ATR:ATRIP:SSB-dsDNA with inter-SSA deletion:Flaps:p-MRN:p-S1981,Ac-K3016-ATM:KAT5:BRCA1-C complex:EXO1,DNA2:BLM,WRN:p-S990,Ac-K1249-BRIP1:RAD17:RFC:RAD9:HUS1:RAD1:RHNO1:TOPBP1 = complex of ERCC1:ERCC4, RAD51:p-Y104-RAD52:p-RPA:ATR:ATRIP:SSB-dsDNA with inter-SSA deletion:Flaps:p-MRN:p-S1981,Ac-K3016-ATM:KAT5:BRCA1-C complex:EXO1,DNA2:BLM,WRN:p-S990,Ac-K1249-BRIP1:RAD17:RFC:RAD9:HUS1:RAD1:RHNO1:TOPBP1
  RAD51:p-Y104-RAD52:p-RPA:ATR:ATRIP:SSB-dsDNA with inter-SSA deletion:Flaps:p-MRN:p-S1981,Ac-K3016-ATM:KAT5:BRCA1-C complex:EXO1,DNA2:BLM,WRN:p-S990,Ac-K1249-BRIP1:RAD17:RFC:RAD9:HUS1:RAD1:RHNO1:TOPBP1 = complex of RAD51, p-Y104-RAD52:p-RPA:ATR:ATRIP:SSB-dsDNA with inter-SSA deletion:Flaps:p-MRN:p-S1981,Ac-K3016-ATM:KAT5:BRCA1-C complex:EXO1,DNA2:BLM,WRN:p-S990,Ac-K1249-BRIP1:RAD17:RFC:RAD9:HUS1:RAD1:RHNO1:TOPBP1
  p-Y104-RAD52:p-RPA:ATR:ATRIP:SSB-dsDNA with inter-SSA deletion:Flaps:p-MRN:p-S1981,Ac-K3016-ATM:KAT5:BRCA1-C complex:EXO1,DNA2:BLM,WRN:p-S990,Ac-K1249-BRIP1:RAD17:RFC:RAD9:HUS1:RAD1:RHNO1:TOPBP1 = complex of ATR:ATRIP:p-RPA:SSB-dsDNA with inter-SSA deletion:Flaps:p-MRN:p-S1981,Ac-K3016-ATM:KAT5:BRCA1-C complex:EXO1,DNA2:BLM,WRN:p-S990,Ac-K1249-BRIP1:RAD17:RFC:RAD9:HUS1:RAD1:RHNO1:TOPBP1, p-Y104-RAD52 heptamer
  ATR:ATRIP:p-RPA:SSB-dsDNA with inter-SSA deletion:Flaps:p-MRN:p-S1981,Ac-K3016-ATM:KAT5:BRCA1-C complex:EXO1,DNA2:BLM,WRN:p-S990,Ac-K1249-BRIP1:RAD17:RFC:RAD9:HUS1:RAD1:RHNO1:TOPBP1 = complex of TOPBP1, EXO1,DNA2:BLM,WRN, phospho-BRIP1, RAD17:RFC, RAD9:HUS1:RAD1, RHNO1, ATR:ATRIP:p-RPA:SSB-dsDNA with inter-SSA deletion:Flaps:p-MRN:p-S1981,Ac-K3016-ATM:KAT5:BRCA1-C complex
  ATR:ATRIP:p-RPA:SSB-dsDNA with inter-SSA deletion:Flaps:p-MRN:p-S1981,Ac-K3016-ATM:KAT5:BRCA1-C complex = complex of ATR:ATRIP, p-RPA:SSB-dsDNA with inter-SSA deletion:Flaps:p-MRN:p-S1981,Ac-K3016-ATM:KAT5:BRCA1-C complex
  p-RPA:SSB-dsDNA with inter-SSA deletion:Flaps:p-MRN:p-S1981,Ac-K3016-ATM:KAT5:BRCA1-C complex = complex of KAT5, BRCA1-C complex, p-RPA heterotrimer, phospho-ATM, p-MRN, 2 Flap, SSB-dsDNA with inter-SSA deletion
References, PMID: 14734547, 17962301, 18541667
Next: step 8, step 9

Step 8: Completion of SSA
LIG1:ERCC1:ERCC4:RAD51:p-Y104-RAD52:p-RPA:ATR:ATRIP:SSB-dsDNA with inter-SSA deletion:Flaps:p-MRN:p-S1981,Ac-K3016-ATM:KAT5:BRCA1-C complex:EXO1,DNA2:BLM,WRN:p-S990,Ac-K1249-BRIP1:RAD17:RFC:RAD9:HUS1:RAD1:RHNO1:TOPBP1 -> ATR:ATRIP + ERCC1:ERCC4 + EXO1,DNA2:BLM,WRN + TOPBP1 + RAD9:HUS1:RAD1 + 2 Flap + p-Y104-RAD52 heptamer + KAT5 + p-5S-BRCA1:p-2T-BARD1 + p-S327,T847,T859-RBBP8 homotetramer + RAD51 + dsDNA with inter-SSA deletion + phospho-BRIP1 + RAD17:RFC + LIG1 + p-RPA heterotrimer + phospho-ATM + RHNO1 + p-MRN
Compartment: nucleoplasm
Catalysed by: LIG1:ERCC1:ERCC4:RAD51:p-Y104-RAD52:p-RPA:ATR:ATRIP:SSB-dsDNA with inter-SSA deletion:Flaps:p-MRN:p-S1981,Ac-K3016-ATM:KAT5:BRCA1-C complex:EXO1,DNA2:BLM,WRN:p-S990,Ac-K1249-BRIP1:RAD17:RFC:RAD9:HUS1:RAD1:RHNO1:TOPBP1, DNA ligase activity (active unit: LIG1) (EC 6.5.1)
Where:
  LIG1:ERCC1:ERCC4:RAD51:p-Y104-RAD52:p-RPA:ATR:ATRIP:SSB-dsDNA with inter-SSA deletion:Flaps:p-MRN:p-S1981,Ac-K3016-ATM:KAT5:BRCA1-C complex:EXO1,DNA2:BLM,WRN:p-S990,Ac-K1249-BRIP1:RAD17:RFC:RAD9:HUS1:RAD1:RHNO1:TOPBP1 = complex of ERCC1:ERCC4:RAD51:p-Y104-RAD52:p-RPA:ATR:ATRIP:SSB-dsDNA with inter-SSA deletion:Flaps:p-MRN:p-S1981,Ac-K3016-ATM:KAT5:BRCA1-C complex:EXO1,DNA2:BLM,WRN:p-S990,Ac-K1249-BRIP1:RAD17:RFC:RAD9:HUS1:RAD1:RHNO1:TOPBP1, LIG1
References, PMID: 37569794, 39360606, 20965415, 11698410

Step 9: LIG1 binds SSA sites
ERCC1:ERCC4:RAD51:p-Y104-RAD52:p-RPA:ATR:ATRIP:SSB-dsDNA with inter-SSA deletion:Flaps:p-MRN:p-S1981,Ac-K3016-ATM:KAT5:BRCA1-C complex:EXO1,DNA2:BLM,WRN:p-S990,Ac-K1249-BRIP1:RAD17:RFC:RAD9:HUS1:RAD1:RHNO1:TOPBP1 + LIG1 -> LIG1:ERCC1:ERCC4:RAD51:p-Y104-RAD52:p-RPA:ATR:ATRIP:SSB-dsDNA with inter-SSA deletion:Flaps:p-MRN:p-S1981,Ac-K3016-ATM:KAT5:BRCA1-C complex:EXO1,DNA2:BLM,WRN:p-S990,Ac-K1249-BRIP1:RAD17:RFC:RAD9:HUS1:RAD1:RHNO1:TOPBP1
Compartment: nucleoplasm
References, PMID: 37569794, 39360606, 11698410

Members (37): ABL1, ATM, ATR, ATRIP, BARD1, BLM, BRCA1, BRIP1, DNA2, ERCC1, ERCC4, EXO1, HUS1, KAT5, LIG1, LOC119877459, MRE11, NBN, RAD1, RAD17, RAD50, RAD51, RAD52, RAD9A, RBBP8, RFC2, RFC3, RFC4, RFC5, RHNO1, RMI2, RPA1, RPA2, RPA3, TOP3A, TOPBP1, WRN